Glycerophospholipid metabolism in Alkalibaculum bacchi

Class: Membrane lipid metabolism. Proteins placed by automatic annotation (unreviewed entries).

Member: glycerol-3-phosphate dehydrogenase [NAD(P)(+)] (EC 1.1.1.94); glycerol-3-phosphate dehydrogenase (NAD(+)) (EC 1.1.1.8). Genes: gpsA (DES36_10387, A0A366IC29)
  sn-glycerol 3-phosphate + NAD(+) = dihydroxyacetone phosphate + NADH + H(+) [RHEA:11092]
  sn-glycerol 3-phosphate + NADP(+) = dihydroxyacetone phosphate + NADPH + H(+) [RHEA:11096]
